A KEGG organism pathway
Organism: Pseudomonas inefficax (Prokaryotes > Bacteria > other Gammaproteobacteria > Pseudomonas)
Genes are placed on KEGG's reference pathway by orthology. The organism may not use every step.
Only part of this genome's gene assignments is listed here.

## Reaction sequence 1
1. Uracil <=> 5,6-Dihydrouracil. 5,6-Dihydrouracil + NAD+ <=> Uracil + NADH + H+ (R00977, EC 1.3.1.1). Catalysed by dihydropyrimidine dehydrogenase (NAD+) subunit PreA: preA (RIN61_02245).
2. 5,6-Dihydrouracil <=> 3-Ureidopropionate. 5,6-Dihydrouracil + H2O <=> 3-Ureidopropionate (R02269, EC 3.5.2.2). Catalysed by dihydropyrimidinase: hydA (RIN61_02235).
3. 3-Ureidopropionate <=> beta-Alanine. 3-Ureidopropionate + H2O <=> beta-Alanine + CO2 + Ammonia (R00905, EC 3.5.1.6). Catalysed by beta-ureidopropionase / N-carbamoyl-L-amino-acid hydrolase: RIN61_08415, RIN61_21925.
4. New starting compound: Thymine => (R)-5,6-Dihydrothymine. (R)-5,6-Dihydrothymine + NAD+ <=> Thymine + NADH + H+ (R11026, EC 1.3.1.1). Catalysed by dihydropyrimidine dehydrogenase (NAD+) subunit PreA: preA.
5. (R)-5,6-Dihydrothymine => (R)-3-Ureidoisobutyrate. (R)-5,6-Dihydrothymine + H2O <=> (R)-3-Ureidoisobutyrate (R03055, EC 3.5.2.2). Catalysed by dihydropyrimidinase: hydA.
6. (R)-3-Ureidoisobutyrate => (R)-3-Amino-2-methylpropanoate. (R)-3-Ureidoisobutyrate + H2O <=> (R)-3-Amino-2-methylpropanoate + CO2 + Ammonia (R04666, EC 3.5.1.6). Catalysed by beta-ureidopropionase / N-carbamoyl-L-amino-acid hydrolase: RIN61_08415, RIN61_21925.

## Further reactions
- Propanoyl-CoA <=> Propenoyl-CoA. Electron-transferring flavoprotein + Propanoyl-CoA <=> Reduced electron-transferring flavoprotein + Propenoyl-CoA (R04432, EC 1.3.8.1). Catalysed by butyryl-CoA dehydrogenase: RIN61_20470.
- Propenoyl-CoA <=> 3-Hydroxypropionyl-CoA. 3-Hydroxypropionyl-CoA <=> Propenoyl-CoA + H2O (R03045, EC 4.2.1.17). Catalysed by enoyl-CoA hydratase: RIN61_20475, paaF (RIN61_25420); 3-hydroxyacyl-CoA dehydrogenase / enoyl-CoA hydratase / 3-hydroxybutyryl-CoA epimerase / enoyl-CoA isomerase: fadB (RIN61_19835).
- 3-Oxopropanoate => Acetyl-CoA. 3-Oxopropanoate + CoA + NAD+ <=> Acetyl-CoA + CO2 + NADH + H+ (R00705, EC 1.2.1.18, 1.2.1.27). Catalysed by malonate-semialdehyde dehydrogenase (acetylating) / methylmalonate-semialdehyde dehydrogenase: RIN61_07635, RIN61_14905, RIN61_23885.
- 3-Oxopropanoate => Acetyl-CoA. 3-Oxopropanoate + CoA + NADP+ <=> Acetyl-CoA + CO2 + NADPH + H+ (R00706, EC 1.2.1.18). Catalysed by malonate-semialdehyde dehydrogenase (acetylating) / methylmalonate-semialdehyde dehydrogenase: RIN61_07635, RIN61_14905, RIN61_23885.
- 3-Oxopropanoate <=> beta-Alanine. L-Alanine + 3-Oxopropanoate <=> Pyruvate + beta-Alanine (R00907, EC 2.6.1.18). Catalysed by beta-alanine--pyruvate transaminase: RIN61_14900.
- beta-Alanine => Pantothenate. ATP + (R)-Pantoate + beta-Alanine <=> AMP + Diphosphate + Pantothenate (R02473, EC 6.3.2.1). Catalysed by pantoate--beta-alanine ligase: panC (RIN61_07835).

Name of this pathway: beta-Alanine metabolism - Pseudomonas inefficax
KEGG pathway pix00410
Class: Metabolism > Metabolism of other amino acids

## Modules complete in this genome
- Pyrimidine degradation, uracil => beta-alanine, thymine => 3-aminoisobutanoate (M00046)
